Organism: Mus musculus (translated from human by orthology)

Regulation collected from pathway and interaction resources:
Signalling regulators without a cited paper, each activates [this gene product]: Barx2 [Wang]
Signalling regulators without a cited paper, each inhibits [this gene product]: Snai1 [Wang]
Cdx2 (Homeobox protein CDX-2) induces transcription of [this gene product] [ARACNe-GTEx, DoRothEA-A, ExTRI, GEREDB, HOCOMOCO, JASPAR, KEGG, NTNU.Curated, SIGNOR, TFe, TRRUST, DoRothEA confidence A; PMID 12404231, 15732140, 16616718, 20568120]

Target: Cdh17
Identifier: Q9R100
Protein name: Cadherin-17